Organism: Magnetovibrio blakemorei. Proteins placed by automatic annotation (unreviewed entries).

Sub-pathway: L-threonine from L-aspartate
Step 1 of 5: aspartate kinase (EC 2.7.2.4). Genes: BEN30_11685 (A0A1E5Q6Y9)
  L-aspartate + ATP = 4-phospho-L-aspartate + ADP [RHEA:23776]
Step 2 of 5: aspartate-semialdehyde dehydrogenase (EC 1.2.1.11). Genes: asd (BEN30_03480, A0A1E5QBL7)
  L-aspartate 4-semialdehyde + phosphate + NADP(+) = 4-phospho-L-aspartate + NADPH + H(+) [RHEA:24284]
Step 4 of 5: homoserine kinase (EC 2.7.1.39). Genes: thrB (BEN30_10160, A0A1E5Q7W7)
  L-homoserine + ATP = O-phospho-L-homoserine + ADP + H(+) [RHEA:13985]

Not placed at a step:
Other members. Genes: BEN30_07310 (A0A1E5Q993)

Pathway: L-threonine biosynthesis (amino-acid biosynthesis) in Magnetovibrio blakemorei.
